Isopentenyl diphosphate biosynthesis via DXP pathway in Nonomuraea jabiensis

Class: Isoprenoid biosynthesis. Proteins placed by automatic annotation (unreviewed entries).

Sub-pathway: isopentenyl diphosphate from 1-deoxy-D-xylulose 5-phosphate
Step 1 of 6: 1-deoxy-D-xylulose-5-phosphate reductoisomerase (EC 1.1.1.267). Genes: dxr (HD596_004955, A0A7W9LBZ6)
  2-C-methyl-D-erythritol 4-phosphate + NADP(+) = 1-deoxy-D-xylulose 5-phosphate + NADPH + H(+) [RHEA:13717]
Step 2 of 6: 2-C-methyl-D-erythritol 4-phosphate cytidylyltransferase (EC 2.7.7.60). Genes: ispD (HD596_004123, A0A7W9G579)
  2-C-methyl-D-erythritol 4-phosphate + CTP + H(+) = 4-CDP-2-C-methyl-D-erythritol + diphosphate [RHEA:13429]
Step 3 of 6: 4-(cytidine 5'-diphospho)-2-C-methyl-D-erythritol kinase (EC 2.7.1.148). Genes: ispE (HD596_001614, A0A7W9G0B8)
  4-CDP-2-C-methyl-D-erythritol + ATP = 4-CDP-2-C-methyl-D-erythritol 2-phosphate + ADP + H(+) [RHEA:18437]
Step 4 of 6: 2-C-methyl-D-erythritol 2,4-cyclodiphosphate synthase (EC 4.6.1.12). Genes: ispF (HD596_003642, A0A7W9G4F5)
  4-CDP-2-C-methyl-D-erythritol 2-phosphate = 2-C-methyl-D-erythritol 2,4-cyclic diphosphate + CMP [RHEA:23864]
Step 5 of 6: (E)-4-hydroxy-3-methylbut-2-enyl-diphosphate synthase (flavodoxin) (EC 1.17.7.3). Genes: ispG (HD596_004954, A0A7W9LC62)
  (2E)-4-hydroxy-3-methylbut-2-enyl diphosphate + oxidized [flavodoxin] + H2O + 2 H(+) = 2-C-methyl-D-erythritol 2,4-cyclic diphosphate + reduced [flavodoxin] [RHEA:43604]
Step 6 of 6: 4-hydroxy-3-methylbut-2-enyl diphosphate reductase (EC 1.17.7.4). Genes: ispH (HD596_001484, A0A7W9G039), ispH (HD596_002374, A0A7W9L9M7)
  dimethylallyl diphosphate + 2 oxidized [2Fe-2S]-[ferredoxin] + H2O = (2E)-4-hydroxy-3-methylbut-2-enyl diphosphate + 2 reduced [2Fe-2S]-[ferredoxin] + 2 H(+) [RHEA:24825]
  isopentenyl diphosphate + 2 oxidized [2Fe-2S]-[ferredoxin] + H2O = (2E)-4-hydroxy-3-methylbut-2-enyl diphosphate + 2 reduced [2Fe-2S]-[ferredoxin] + 2 H(+) [RHEA:24488]
